UMP biosynthesis via salvage pathway in Desulfotomaculum nigrificans CO-1-SRB

Class: Pyrimidine metabolism. Proteins placed by automatic annotation (unreviewed entries).

Other members. Genes: Desca_0808 (F6B9B2)
